EMBL GEMs Fangia hongkongensis FSC776 DSM 21703: Threonine and Lysine Metabolism
Organism: Fangia hongkongensis FSC776 DSM 21703
12 reactions and 14 genes.
The model file names no subsystems; reactions are grouped by the subsystem or pathway that their identifiers have in BiGG, VMH, KEGG or MetaCyc, so a group may be only a fragment of its pathway.

1. Aspartate kinase, EC 2.7.2.4
   L-Aspartate + ATP <-> 4-Phospho-L-aspartate + ADP  (cytosol)
   Genes: WP_018298465.1 or WP_018298851.1 or WP_018299573.1 or WP_018300604.1

2. Aspartate-semialdehyde dehydrogenase, EC 1.2.1.11
   L-Aspartate 4-semialdehyde + NADP+ + Phosphate <-> 4-Phospho-L-aspartate + H+ + NADPH  (cytosol)
   Genes: WP_018298626.1

3. L-allo-threonine dehydrogenase, EC 1.1.1.381
   L-Allo-threonine + NADP+ <-> L-2-Amino-3-oxobutanoate + H+ + NADPH  (cytosol)
   Genes: WP_018300920.1 or WP_018300953.1

4. Homoserine dehydrogenase (NADPH), EC 1.1.1.3
   L-Homoserine + NADP+ <-> L-Aspartate 4-semialdehyde + H+ + NADPH  (cytosol)
   Genes: WP_018298465.1 or WP_018300604.1

5. Dihydrodipicolinate synthase
   L-Aspartate 4-semialdehyde + Pyruvate -> 2,3-Dihydrodipicolinate + H+ + 2 H2O  (cytosol)
   Genes: WP_018298853.1

6. Homoserine kinase, EC 2.7.1.39
   ATP + L-Homoserine -> ADP + H+ + O-Phospho-L-homoserine  (cytosol)
   Genes: WP_026196445.1

7. Threonine synthase, EC 4.2.3.1
   H2O + O-Phospho-L-homoserine -> Phosphate + L-Threonine  (cytosol)
   Genes: WP_018298399.1 or WP_018298467.1

8. Succinyl-diaminopimelate desuccinylase, EC 3.5.1.18
   H2O + N-Succinyl-LL-2,6-diaminoheptanedioate -> LL-2,6-Diaminoheptanedioate + Succinate  (cytosol)

9. Diaminopimelate epimerase, EC 5.1.1.7
   LL-2,6-Diaminoheptanedioate <-> Meso-2,6-Diaminoheptanedioate  (cytosol)
   Genes: WP_018299671.1

10. Diaminopimelate decarboxylase, EC 4.1.1.20
   Meso-2,6-Diaminoheptanedioate + H+ -> CO2 + L-Lysine  (cytosol)
   Genes: WP_018300836.1

11. Succinyldiaminopimelate transaminase, EC 2.6.1.17
   2-Oxoglutarate + N-Succinyl-LL-2,6-diaminoheptanedioate <-> L-Glutamate + N-Succinyl-2-L-amino-6-oxoheptanedioate  (cytosol)

12. Tetrahydrodipicolinate succinylase, EC 2.3.1.117
   H2O + Succinyl-CoA + 2,3,4,5-Tetrahydrodipicolinate -> CoA + N-Succinyl-2-L-amino-6-oxoheptanedioate  (cytosol)
   Genes: WP_018298854.1